Coenzyme A biosynthesis in Povalibacter uvarum

Class: Cofactor biosynthesis. Proteins placed by automatic annotation (unreviewed entries).

Sub-pathway: CoA from (R)-pantothenate
Step 1 of 5: pantothenate kinase (EC 2.7.1.33). Genes: coaX (HNQ60_004536, A0A841HUZ3)
  (R)-pantothenate + ATP = (R)-4'-phosphopantothenate + ADP + H(+) [RHEA:16373]
Step 3 of 5: phosphopantothenoylcysteine decarboxylase (EC 4.1.1.36); phosphopantothenate--cysteine ligase (CTP) (EC 6.3.2.5). Genes: coaBC (HNQ60_001431, A0A841HIL3)
  N-[(R)-4-phosphopantothenoyl]-L-cysteine + H(+) = (R)-4'-phosphopantetheine + CO2 [RHEA:16793]
  (R)-4'-phosphopantothenate + L-cysteine + CTP = N-[(R)-4-phosphopantothenoyl]-L-cysteine + CMP + diphosphate + H(+) [RHEA:19397]
Step 4 of 5: pantetheine-phosphate adenylyltransferase (EC 2.7.7.3). Genes: coaD (HNQ60_001437, A0A841HJK2)
  (R)-4'-phosphopantetheine + ATP + H(+) = 3'-dephospho-CoA + diphosphate [RHEA:19801]
Step 5 of 5: dephospho-CoA kinase (EC 2.7.1.24). Genes: coaE (HNQ60_003799, A0A841HSB9)
  3'-dephospho-CoA + ATP = ADP + CoA + H(+) [RHEA:18245]
